# Arginine biosynthesis - Temnothorax longispinosus
KEGG pathway tln00220
Organism: Temnothorax longispinosus (Eukaryotes > Animals > Insects > Hymenoptera)
The steps and any description are KEGG's general ones. This genome's genes are matched to them by orthology.
Only part of this genome's gene assignments is listed here.
Class: Metabolism > Amino acid metabolism

## Urea cycle (module M00029, partly present)
1. Ammonia => Carbamoyl phosphate. Reaction R00149.
2. Carbamoyl phosphate + L-Ornithine => L-Citrulline. Reaction R01398.
3. L-Citrulline + L-Aspartate => N-(L-Arginino)succinate. ATP + L-Citrulline + L-Aspartate <=> AMP + Diphosphate + N-(L-Arginino)succinate (R01954, EC 6.3.4.5). Catalysed by argininosuccinate synthase: Ass (139809494).
4. N-(L-Arginino)succinate => L-Arginine + Fumarate. N-(L-Arginino)succinate <=> Fumarate + L-Arginine (R01086, EC 4.3.2.1). Catalysed by argininosuccinate lyase: Argl (139822620).
5. L-Arginine => L-Ornithine + Urea. L-Arginine + H2O <=> L-Ornithine + Urea (R00551, EC 3.5.3.1). Catalysed by arginase: Arg (139808449).

## Further reactions
* L-Glutamine => Carbamoyl phosphate. 2 ATP + L-Glutamine + HCO3- + H2O <=> 2 ADP + Orthophosphate + L-Glutamate + Carbamoyl phosphate (R00575, EC 6.3.5.5). Catalysed by carbamoyl-phosphate synthase / aspartate carbamoyltransferase / dihydroorotase: Rudimentary (139813540).
* L-Glutamate <=> Ammonia. L-Glutamate + NAD+ + H2O <=> 2-Oxoglutarate + Ammonia + NADH + H+ (R00243, EC 1.4.1.3). Catalysed by glutamate dehydrogenase (NAD(P)+): Gdh (139822927).
* L-Glutamate <=> Ammonia. L-Glutamate + NADP+ + H2O <=> 2-Oxoglutarate + Ammonia + NADPH + H+ (R00248, EC 1.4.1.3). Catalysed by glutamate dehydrogenase (NAD(P)+): Gdh.
* L-Arginine <=> L-Citrulline. 2 L-Arginine + 4 Oxygen + 3 NADPH + 3 H+ <=> 2 Nitric oxide + 2 L-Citrulline + 3 NADP+ + 4 H2O (R00557, EC 1.14.13.39). Catalysed by nitric-oxide synthase, brain: Nos (139812518).
* L-Glutamine => Ammonia. L-Glutamine + H2O <=> L-Glutamate + Ammonia (R00256, EC 3.5.1.2, 6.3.5.5). Catalysed by glutaminase: Gls (139820091); carbamoyl-phosphate synthase / aspartate carbamoyltransferase / dihydroorotase: Rudimentary.
* 2-Oxoglutarate => L-Glutamate. L-Aspartate + 2-Oxoglutarate <=> Oxaloacetate + L-Glutamate (R00355, EC 2.6.1.1). Catalysed by aspartate aminotransferase, cytoplasmic: Got1 (139808414); aspartate aminotransferase, mitochondrial: Got2 (139818659).
